Pathway: Steroid biosynthesis - Lathyrus oleraceus (garden pea)
KEGG pathway psat00100
Organism: Lathyrus oleraceus (garden pea) (Eukaryotes > Plants > Eudicots > Pea family)
Genes are placed on KEGG's reference pathway by orthology. The organism may not use every step.
Class: Metabolism > Lipid metabolism

## Phytosterol biosynthesis, squalene 2,3-epoxide => campesterol/sitosterol (module M00917, complete in this genome)
1. (S)-2,3-Epoxysqualene <=> Cycloartenol (R03200, EC 5.4.99.8). Catalysed by cycloartenol synthase: 127091364, 127118494, 127118505, 127122750, 127123669, 127129959.
2. Cycloartenol => 24-Methylidenecycloartanol. Cycloartenol + S-Adenosyl-L-methionine <=> 24-Methylidenecycloartanol + S-Adenosyl-L-homocysteine (R07481, EC 2.1.1.41). Catalysed by sterol 24-C-methyltransferase: 127085609.
3. 24-Methylidenecycloartanol => 3beta-Hydroxy-4beta,14alpha-dimethyl-9beta,19-cyclo-5alpha-ergost-24(24(1))-en-4alpha-carboxylate. 24-Methylidenecycloartanol + 6 Ferrocytochrome b5 + 3 Oxygen + 6 H+ <=> 3beta-Hydroxy-4beta,14alpha-dimethyl-9beta,19-cyclo-5alpha-ergost-24(24(1))-en-4alpha-carboxylate + 6 Ferricytochrome b5 + 4 H2O (R12377, EC 1.14.18.10). Catalysed by plant 4,4-dimethylsterol C-4alpha-methyl-monooxygenase: 127074119, 127127223, 127130959.
4. 3beta-Hydroxy-4beta,14alpha-dimethyl-9beta,19-cyclo-5alpha-ergost-24(24(1))-en-4alpha-carboxylate => Cycloeucalenone. 3beta-Hydroxy-4beta,14alpha-dimethyl-9beta,19-cyclo-5alpha-ergost-24(24(1))-en-4alpha-carboxylate + NAD+ <=> Cycloeucalenone + NADH + CO2 + H+ (R12371, EC 1.1.1.418). Catalysed by plant 3beta-hydroxysteroid-4alpha-carboxylate 3-dehydrogenase: 127087836, 127100543.
5. Cycloeucalenone => Cycloeucalenol. Reaction R12399. No gene is listed for this step.
6. Cycloeucalenol <=> Obtusifoliol (R03775, EC 5.5.1.9). Catalysed by cycloeucalenol cycloisomerase: 127084734.
7. Obtusifoliol => 4alpha-Methyl-5alpha-ergosta-8,14,24(28)-trien-3beta-ol. Obtusifoliol + 3 [Reduced NADPH---hemoprotein reductase] + 3 Oxygen <=> 4alpha-Methyl-5alpha-ergosta-8,14,24(28)-trien-3beta-ol + Formate + 3 [Oxidized NADPH---hemoprotein reductase] + 4 H2O (R05731, EC 1.14.14.154). Catalysed by sterol 14alpha-demethylase: 127076752.
8. 4alpha-Methyl-5alpha-ergosta-8,14,24(28)-trien-3beta-ol => 4alpha-Methylfecosterol. 4alpha-Methyl-5alpha-ergosta-8,14,24(28)-trien-3beta-ol + NADPH + H+ <=> 4alpha-Methylfecosterol + NADP+ (R07483, EC 1.3.1.70). Catalysed by Delta14-sterol reductase: 127091138.
9. 4alpha-Methylfecosterol <=> 24-Methylenelophenol (R07484, EC 5.3.3.5). Catalysed by cholestenol Delta-isomerase: 127087415, 127115885, 127085889.
10. 24-Methylenelophenol => 24-Ethylidenelophenol. S-Adenosyl-L-methionine + 24-Methylenelophenol <=> S-Adenosyl-L-homocysteine + 24-Ethylidenelophenol (R05776, EC 2.1.1.143). Catalysed by 24-methylenesterol C-methyltransferase: 127080283.
11. 24-Ethylidenelophenol => 4alpha-Carboxy-stigmasta-7,24(24(1))-dien-3beta-ol. 24-Ethylidenelophenol + 6 Ferrocytochrome b5 + 3 Oxygen + 6 H+ <=> 4alpha-Carboxy-stigmasta-7,24(24(1))-dien-3beta-ol + 6 Ferricytochrome b5 + 4 H2O (R12379, EC 1.14.18.11). Catalysed by plant 4alpha-monomethylsterol monooxygenase: 127119377.
12. 4alpha-Carboxy-stigmasta-7,24(24(1))-dien-3beta-ol => Avenastenone. 4alpha-Carboxy-stigmasta-7,24(24(1))-dien-3beta-ol + NAD+ <=> Avenastenone + NADH + CO2 + H+ (R12376, EC 1.1.1.418). Catalysed by plant 3beta-hydroxysteroid-4alpha-carboxylate 3-dehydrogenase: 127087836, 127100543.
13. Avenastenone => Delta7-Avenasterol. Reaction R12401. No gene is listed for this step.
14. Delta7-Avenasterol => 5-Dehydroavenasterol. Delta7-Avenasterol + 2 Ferrocytochrome b5 + Oxygen + 2 H+ <=> 5-Dehydroavenasterol + 2 Ferricytochrome b5 + 2 H2O (R07486, EC 1.14.19.20). Catalysed by Delta7-sterol 5-desaturase: 127123440.
15. 5-Dehydroavenasterol <=> Isofucosterol (R07487, EC 1.3.1.21). Catalysed by 7-dehydrocholesterol reductase: 127107144.
16. Isofucosterol => beta-Sitosterol. Isofucosterol + NADPH + H+ <=> beta-Sitosterol + NADP+ (R07488, EC 1.3.1.-). Catalysed by Delta24-sterol reductase: 127102416.
17. From the product of step 9: 24-Methylenelophenol => 3beta-Hydroxyergosta-7,24(24(1))-dien-4alpha-carboxylate. 24-Methylenelophenol + 6 Ferrocytochrome b5 + 3 Oxygen + 6 H+ <=> 3beta-Hydroxyergosta-7,24(24(1))-dien-4alpha-carboxylate + 6 Ferricytochrome b5 + 4 H2O (R12378, EC 1.14.18.11). Catalysed by plant 4alpha-monomethylsterol monooxygenase: 127119377.
18. 3beta-Hydroxyergosta-7,24(24(1))-dien-4alpha-carboxylate => Episterone. 3beta-Hydroxyergosta-7,24(24(1))-dien-4alpha-carboxylate + NAD+ <=> Episterone + NADH + CO2 + H+ (R12375, EC 1.1.1.418). Catalysed by plant 3beta-hydroxysteroid-4alpha-carboxylate 3-dehydrogenase: 127087836, 127100543.
19. Episterone => Episterol. Reaction R12400. No gene is listed for this step.
20. Episterol => 5-Dehydroepisterol. Episterol + 2 Ferrocytochrome b5 + Oxygen + 2 H+ <=> 5-Dehydroepisterol + 2 Ferricytochrome b5 + 2 H2O (R07491, EC 1.14.19.20). Catalysed by Delta7-sterol 5-desaturase: 127123440.
21. 5-Dehydroepisterol <=> 24-Methylenecholesterol (R07492, EC 1.3.1.21). Catalysed by 7-dehydrocholesterol reductase: 127107144.
22. 24-Methylenecholesterol => Campesterol. 24-Methylenecholesterol + NADPH + H+ <=> Campesterol + NADP+ (R07493, EC 1.3.1.-). Catalysed by Delta24-sterol reductase: 127102416.

## Cholesterol biosynthesis, FPP => cholesterol (module M00101, partly present)
1. trans,trans-Farnesyl diphosphate => Presqualene diphosphate. 2 trans,trans-Farnesyl diphosphate <=> Diphosphate + Presqualene diphosphate (R00702, EC 2.5.1.21). Catalysed by farnesyl-diphosphate farnesyltransferase: 127101272.
2. Presqualene diphosphate => Squalene. Presqualene diphosphate + NADPH + H+ <=> Diphosphate + Squalene + NADP+ (R02872, EC 2.5.1.21). Catalysed by farnesyl-diphosphate farnesyltransferase: 127101272.
3. Squalene => (S)-2,3-Epoxysqualene. Squalene + Oxygen + [Reduced NADPH---hemoprotein reductase] <=> (S)-2,3-Epoxysqualene + [Oxidized NADPH---hemoprotein reductase] + H2O (R02874, EC 1.14.14.17). Catalysed by squalene monooxygenase: 127087972, 127091218, 127083635, 127105283, 127136761.
4. (S)-2,3-Epoxysqualene => Lanosterol. Reaction R03199. No gene is listed for this step.
5. Lanosterol => 4,4-Dimethyl-5alpha-cholesta-8,14,24-trien-3beta-ol. Lanosterol + 3 [Reduced NADPH---hemoprotein reductase] + 3 Oxygen <=> 4,4-Dimethyl-5alpha-cholesta-8,14,24-trien-3beta-ol + Formate + 3 [Oxidized NADPH---hemoprotein reductase] + 4 H2O (R05640, EC 1.14.14.154). Catalysed by sterol 14alpha-demethylase: 127076752.
6. 4,4-Dimethyl-5alpha-cholesta-8,14,24-trien-3beta-ol => 14-Demethyllanosterol. 14-Demethyllanosterol + NADP+ <=> 4,4-Dimethyl-5alpha-cholesta-8,14,24-trien-3beta-ol + NADPH + H+ (R05639, EC 1.3.1.70). Catalysed by Delta14-sterol reductase: 127091138.
7. 14-Demethyllanosterol => 4alpha-Methylzymosterol-4-carboxylate. Reaction R07509. No gene is listed for this step.
8. 4alpha-Methylzymosterol-4-carboxylate => 3-Keto-4-methylzymosterol. Reaction R07494. No gene is listed for this step.
9. 3-Keto-4-methylzymosterol => 4alpha-Methylzymosterol. Reaction R07495. No gene is listed for this step.
10. 4alpha-Methylzymosterol => 4alpha-Carboxy-5alpha-cholesta-8,24-dien-3beta-ol. Reaction R12403. No gene is listed for this step.
11. 4alpha-Carboxy-5alpha-cholesta-8,24-dien-3beta-ol => Zymosterone. Reaction R12404. No gene is listed for this step.
12. Zymosterone => Zymosterol. Reaction R12405. No gene is listed for this step.
13. Zymosterol <=> 5alpha-Cholest-8-en-3beta-ol. Zymosterol + NADPH + H+ <=> 5alpha-Cholest-8-en-3beta-ol + NADP+ (R07498, EC 1.3.1.72). Catalysed by Delta24-sterol reductase: 127102416.
14. 5alpha-Cholest-8-en-3beta-ol => Lathosterol. Lathosterol <=> 5alpha-Cholest-8-en-3beta-ol (R03353, EC 5.3.3.5). Catalysed by cholestenol Delta-isomerase: 127087415, 127115885, 127085889.
15. Lathosterol => 7-Dehydrocholesterol. Lathosterol + 2 Ferrocytochrome b5 + Oxygen + 2 H+ <=> 7-Dehydrocholesterol + 2 Ferricytochrome b5 + 2 H2O (R07215, EC 1.14.19.20). Catalysed by Delta7-sterol 5-desaturase: 127123440.
16. 7-Dehydrocholesterol => Cholesterol. Cholesterol + NAD+ <=> 7-Dehydrocholesterol + NADH + H+ (R01451, EC 1.3.1.21). Catalysed by 7-dehydrocholesterol reductase: 127107144. Alternatively: Cholesterol + NADP+ <=> 7-Dehydrocholesterol + NADPH + H+ (R01456, EC 1.3.1.21). Catalysed by 7-dehydrocholesterol reductase: 127107144.

## Further reactions
* Zymosterol => Fecosterol. S-Adenosyl-L-methionine + Zymosterol <=> S-Adenosyl-L-homocysteine + Fecosterol (R04427, EC 2.1.1.41). Catalysed by sterol 24-C-methyltransferase: 127085609.
* beta-Sitosterol => Stigmasterol. beta-Sitosterol + NADPH + H+ + Oxygen <=> Stigmasterol + NADP+ + 2 H2O (R07489, EC 1.14.19.41). Catalysed by sterol 22-desaturase: 127079474.
* Episterol => 5,7,24(28)-Ergostatrienol. Episterol + 2 Ferrocytochrome b5 + Oxygen + 2 H+ <=> 5,7,24(28)-Ergostatrienol + 2 Ferricytochrome b5 + 2 H2O (R07505). Catalysed by Delta7-sterol 5-desaturase: 127123440.
* 24-Methylenecholesterol => 24-epi-Campesterol. 24-Methylenecholesterol + NADPH + H+ <=> 24-epi-Campesterol + NADP+ (R11096, EC 1.3.1.-). Catalysed by Delta24-sterol reductase: 127102416.
* 24-epi-Campesterol => Brassicasterol. 24-epi-Campesterol + NADPH + H+ + Oxygen <=> Brassicasterol + NADP+ + 2 H2O (R11097, EC 1.14.19.41). Catalysed by sterol 22-desaturase: 127079474.
* Lanosterol <=> 24,25-Dihydrolanosterol. Lanosterol + NADPH + H+ <=> 24,25-Dihydrolanosterol + NADP+ (R03689, EC 1.3.1.72). Catalysed by Delta24-sterol reductase: 127102416.
* Lanosterol => 4,4-Dimethyl-5alpha-cholesta-8,14,24-trien-3beta-ol. Lanosterol + 6 Reduced ferredoxin + 6 H+ + 3 Oxygen <=> 4,4-Dimethyl-5alpha-cholesta-8,14,24-trien-3beta-ol + Formate + 6 Oxidized ferredoxin + 4 H2O (R12323, EC 1.14.15.36). Catalysed by sterol 14alpha-demethylase: 127076752.
* 14-Demethyllanosterol <=> 4,4-Dimethyl-5alpha-cholesta-8-en-3beta-ol. 14-Demethyllanosterol + NADPH + H+ <=> 4,4-Dimethyl-5alpha-cholesta-8-en-3beta-ol + NADP+ (R07499, EC 1.3.1.72). Catalysed by Delta24-sterol reductase: 127102416.
* Zymosterol <=> 5alpha-Cholesta-7,24-dien-3beta-ol (R04804, EC 5.3.3.5). Catalysed by cholestenol Delta-isomerase: 127087415, 127115885, 127085889.
* 7-Dehydrodesmosterol <=> 7-Dehydrocholesterol. 7-Dehydrodesmosterol + NADPH + H+ <=> 7-Dehydrocholesterol + NADP+ (R07507, EC 1.3.1.72). Catalysed by Delta24-sterol reductase: 127102416.
* Lathosterol <=> 5alpha-Cholesta-7,24-dien-3beta-ol. Lathosterol + NADP+ <=> 5alpha-Cholesta-7,24-dien-3beta-ol + NADPH + H+ (R05703, EC 1.3.1.72). Catalysed by Delta24-sterol reductase: 127102416.
* Cholesterol <=> Desmosterol. Cholesterol + NADP+ <=> Desmosterol + H+ + NADPH (R01457, EC 1.3.1.72). Catalysed by Delta24-sterol reductase: 127102416.
* Cholesterol ester => Cholesterol. Cholesterol ester + H2O <=> Cholesterol + Fatty acid (R01462, EC 3.1.1.13). Catalysed by lysosomal acid lipase/cholesteryl ester hydrolase: 127088028, 127073507, 127092557, 127083401; TAG lipase / steryl ester hydrolase / phospholipase A2 / LPA acyltransferase: 127092396, 127126397.

## Modules complete in this genome
* Phytosterol biosynthesis, squalene 2,3-epoxide => campesterol/sitosterol (M00917)
